Thiamine biosynthesis in Cupriavidus necator N-1

Genome GCF_000219215.1 (Betaproteobacteria); 6 of 11 orthologous groups present.

- ThiC, 4-amino-2-methyl-5-hydroxymethylpyrimidine (HMP) synthase ThiC (COG0422; EC 4.1.99.17): CNE_RS01110 (WP_013955315.1, 626 aa)
- ThiD, Hydroxymethylpyrimidine/phosphomethylpyrimidine kinase (COG0351; EC 2.7.1.49;EC 2.7.4.7): CNE_RS01160 (WP_049800538.1, 275 aa)
- ThiS, Sulfur carrier protein ThiS (COG2104): CNE_RS01120 (WP_041228272.1, 65 aa)
- ThiE, Thiamine monophosphate synthase (COG0352; EC 2.5.1.3): CNE_RS01130 (WP_013955318.1, 378 aa)
- ThiG, Thiazole synthase ThiGH, ThiG subunit (COG2022; EC 2.8.1.10): CNE_RS01125 (WP_010813326.1, 278 aa)
- ThiL, Thiamine monophosphate kinase (COG0611; EC 2.7.4.16): CNE_RS15180 (WP_041228463.1, 326 aa)
Not found in this genome: ThiI (COG0301), ThiH (COG1060), ThiM (COG2145), ThiN (COG1564), ThiR (COG1992)
